Organism: Litoreibacter halocynthiae. Proteins placed by automatic annotation (unreviewed entries).

Sub-pathway: D-alanine from L-alanine
Step 1 of 1: alanine racemase (EC 5.1.1.1). Genes: BDE40_0794 (A0A4R7LN94)
  L-alanine = D-alanine [RHEA:20249]

Pathway: D-alanine biosynthesis (amino-acid biosynthesis) in Litoreibacter halocynthiae.
